Organism: Tolypocladium paradoxum. Proteins placed by automatic annotation (unreviewed entries).

Member: 2-methoxy-6-polyprenyl-1,4-benzoquinol methylase (EC 2.1.1.201). Genes: COQ5 (TPAR_06701, A0A2S4KSF2)
  a 2-methoxy-6-(all-trans-polyprenyl)benzene-1,4-diol + S-adenosyl-L-methionine = a 5-methoxy-2-methyl-3-(all-trans-polyprenyl)benzene-1,4-diol + S-adenosyl-L-homocysteine + H(+) [RHEA:28286]
Member: 3-demethylubiquinol 3-O-methyltransferase (EC 2.1.1.64); polyprenyldihydroxybenzoate methyltransferase (EC 2.1.1.114). Genes: COQ3 (TPAR_08320, A0A2S4KMR5)
  a 3-demethylubiquinol + S-adenosyl-L-methionine = a ubiquinol + S-adenosyl-L-homocysteine + H(+) [RHEA:44380]
  a 3-demethylubiquinone + S-adenosyl-L-methionine = a ubiquinone + S-adenosyl-L-homocysteine [RHEA:81215]
  a 3,4-dihydroxy-5-(all-trans-polyprenyl)benzoate + S-adenosyl-L-methionine = a 4-hydroxy-3-methoxy-5-(all-trans-polyprenyl)benzoate + S-adenosyl-L-homocysteine + H(+) [RHEA:44452]
Member: 4-hydroxybenzoate polyprenyltransferase (EC 2.5.1.39). Genes: TPAR_04797 (A0A2S4KXW3)
  an all-trans-polyprenyl diphosphate + 4-hydroxybenzoate = a 4-hydroxy-3-(all-trans-polyprenyl)benzoate + diphosphate [RHEA:44504]
Member: 3-demethoxyubiquinol 3-hydroxylase (EC 1.14.99.60). Genes: COQ7 (TPAR_07189, A0A2S4KR02)
  a 5-methoxy-2-methyl-3-(all-trans-polyprenyl)benzene-1,4-diol + AH2 + O2 = a 3-demethylubiquinol + A + H2O [RHEA:50908]
Member: 4-hydroxy-3-methoxy-5-polyprenylbenzoate decarboxylase (EC 4.1.1.130). Genes: COQ4 (TPAR_02226, A0A2S4L589)
  a 4-hydroxy-3-methoxy-5-(all-trans-polyprenyl)benzoate + H(+) = a 2-methoxy-6-(all-trans-polyprenyl)phenol + CO2 [RHEA:81179]
Member: 2-methoxy-6-polyprenylphenol 4-hydroxylase (EC 1.14.15.46); 4-hydroxy-3-polyprenylbenzoate 5-hydroxylase (EC 1.14.15.45). Genes: COQ6 (TPAR_08955, A0A2S4KKZ2)
  a 2-methoxy-6-(all-trans-polyprenyl)phenol + 2 reduced [2Fe-2S]-[ferredoxin] + O2 + 2 H(+) = a 2-methoxy-6-(all-trans-polyprenyl)benzene-1,4-diol + 2 oxidized [2Fe-2S]-[ferredoxin] + H2O [RHEA:81183]
  a 4-hydroxy-3-(all-trans-polyprenyl)benzoate + 2 reduced [2Fe-2S]-[ferredoxin] + O2 + 2 H(+) = a 3,4-dihydroxy-5-(all-trans-polyprenyl)benzoate + 2 oxidized [2Fe-2S]-[ferredoxin] + H2O [RHEA:81195]
Other members. Genes: TPAR_02923 (A0A2S4L375)

Pathway: ubiquinone biosynthesis (cofactor biosynthesis) in Tolypocladium paradoxum.
